Organism: Solimicrobium silvestre. Proteins placed by automatic annotation (unreviewed entries).

Other members. Genes: lspA (S2091_0060, A0A2S9H4F2)

Pathway: lipoprotein biosynthesis (signal peptide cleavage) (protein modification) in Solimicrobium silvestre.
